Minicystis-rosea (paromita98/RECONSTRUCTION-OF-GENOME-SCALE-METABOLIC-MODEL): phaselate biosynthesis
Organism: Minicystis rosea
6 reactions and 5 genes.

reaction | equation | compartment | EC | gene rule | PMID
rxn01182_c0: 4-Coumarate:CoA ligase (AMP-forming) | ATP + CoA + 4-Coumarate => H+ + AMP + PPi + 4-Coumaroyl-CoA | cytosol | 6.2.1.12 | NZ_CP016211_1_5548395_5550164 | -
rxn01427_c0: Caffeate:CoA ligase (AMP-forming) | ATP + CoA + Caffeate => H+ + AMP + PPi + Caffeoyl-CoA | cytosol | 6.2.1.12 | NZ_CP016211_1_5548395_5550164 | -
rxn01571_c0: Ferulate:CoA ligase (AMP-forming) | ATP + CoA + Ferulate => H+ + AMP + PPi + Feruloyl-CoA | cytosol | 6.2.1.12 | NZ_CP016211_1_13304001_13305551 or NZ_CP016211_1_4373717_4372296 or NZ_CP016211_1_5282136_5280625 or NZ_CP016211_1_5548395_5550164 or NZ_CP016211_1_8035431_8036960 | -
rxn01590_c0: Sinapate:CoA ligase (AMP-forming) | ATP + CoA + Sinapate => H+ + AMP + PPi + Sinapoyl-CoA | cytosol | 6.2.1.12 | NZ_CP016211_1_5548395_5550164 | -
rxn01613_c0: trans-Cinnamate:CoA ligase (AMP-forming) | ATP + CoA + (E)-Cinnamate => H+ + AMP + PPi + Cinnamoyl-CoA | cytosol | 6.2.1.12 | NZ_CP016211_1_5548395_5550164 | -
rxn04437_c0: 4-coumarate:CoA ligase (AMP-forming) | ATP + CoA + 5-Hydroxyferulate => AMP + PPi + 5-Hydroxyferuloyl-CoA | cytosol | 6.2.1.12 | NZ_CP016211_1_5548395_5550164 | -